O-glycan metabolism in Haemonchus contortus
Subsystem of Haecon_GEMv07 (haecon-GEM), a genome-scale metabolic model of Haemonchus contortus. It holds 14 reactions and 13 genes.

- [protein] + serine -> [protein]-L-serine + H2O in the cytosol. MAR07197, no gene assigned.
- [protein]-L-serine + UDP-N-acetyl-D-galactosamine -> H+ + Tn-antigen + UDP in the Golgi apparatus. MAR07436, encoded by V3C99_000014 or V3C99_002443 or V3C99_002467 or V3C99_009373 or V3C99_014928 or V3C99_015549.
- Tn-antigen + UDP-N-acetylglucosamine -> core 3 + H+ + UDP in the Golgi apparatus. MAR07174, encoded by V3C99_002932.
- core 3 + UDP-N-acetylglucosamine -> core 4 + H+ + UDP in the Golgi apparatus. MAR07175, encoded by V3C99_002932 or V3C99_006121.
- Tn-antigen + UDP-N-acetylglucosamine -> G00031 + H+ + UDP in the Golgi apparatus. MAR07180, encoded by V3C99_006121.
- G00031 + UDP-galactose -> G00032 + H+ + UDP in the Golgi apparatus. MAR07181, encoded by V3C99_016014 or V3C99_016015 or V3C99_016016.
- Tn-antigen + UDP-galactose -> H+ + T-antigen + UDP in the Golgi apparatus. MAR07438, encoded by V3C99_001869 or V3C99_014450.
- T-antigen + UDP-N-acetylglucosamine -> core 2 + H+ + UDP in the Golgi apparatus. MAR07440, encoded by V3C99_006121.
- Tn-antigen + UDP-N-acetyl-D-galactosamine -> core 5 + H+ + UDP in the Golgi apparatus. MAR08256, no gene assigned.
- Tn-antigen + UDP-N-acetylglucosamine -> core 6 + H+ + UDP in the Golgi apparatus. MAR08257, encoded by V3C99_006121.
- core 6 + UDP-galactose -> F1alpha + H+ + UDP in the Golgi apparatus. MAR08258, no gene assigned.
- Tn-antigen + UDP-N-acetyl-D-galactosamine -> core 7 + H+ + UDP in the Golgi apparatus. MAR08260, no gene assigned.
- Tn-antigen + UDP-galactose -> core 8 + H+ + UDP in the Golgi apparatus. MAR08261, no gene assigned.
- UDP-N-acetyl-D-galactosamine + Protein-Linked Serine Or Threonine Residue (O-Glycosylation Site) -> H+ + Tn-antigen + UDP in the Golgi apparatus. Galnac Transferase, Golgi Apparatus, encoded by V3C99_000014 or V3C99_002443 or V3C99_002467 or V3C99_009373 or V3C99_014928 or V3C99_015549. PMID 10767557, 12417297, 12507512, 12634319, 15147861, 9765313.

Genes: V3C99_002932, V3C99_006121, V3C99_016014, V3C99_016015, V3C99_016016, V3C99_000014, V3C99_002443, V3C99_002467, V3C99_009373, V3C99_014928, V3C99_015549, V3C99_001869, V3C99_014450